L-methionine biosynthesis via salvage pathway in Paenibacillus naphthalenovorans

Class: Amino-acid biosynthesis. Proteins placed by automatic annotation (unreviewed entries).

Sub-pathway: S-methyl-5-thio-alpha-D-ribose 1-phosphate from S-methyl-5'-thioadenosine (hydrolase route)
Step 2 of 2: S-methyl-5-thioribose kinase (EC 2.7.1.100). Genes: mtnK (IJ22_04260, A0A0U2MU12)
  5-(methylsulfanyl)-D-ribose + ATP = 5-(methylsulfanyl)-alpha-D-ribose 1-phosphate + ADP + H(+) [RHEA:22312]

Sub-pathway: L-methionine from S-methyl-5-thio-alpha-D-ribose 1-phosphate
Step 1 of 6: S-methyl-5-thioribose-1-phosphate isomerase (EC 5.3.1.23). Genes: mtnA (IJ22_04250, A0A0U2W2Q5)
  5-(methylsulfanyl)-alpha-D-ribose 1-phosphate = 5-(methylsulfanyl)-D-ribulose 1-phosphate [RHEA:19989]
Step 2 of 6: methylthioribulose 1-phosphate dehydratase (EC 4.2.1.109). Genes: mtnB (IJ22_10260, A0A0U2M2C1)
  5-(methylsulfanyl)-D-ribulose 1-phosphate = 5-methylsulfanyl-2,3-dioxopentyl phosphate + H2O [RHEA:15549]
Step 4 of 6: 2-hydroxy-3-keto-5-methylthiopentenyl-1-phosphate phosphatase (EC 3.1.3.87). Genes: mtnX (IJ22_10270, A0A0U2UHP7)
  2-hydroxy-5-methylsulfanyl-3-oxopent-1-enyl phosphate + H2O = 1,2-dihydroxy-5-(methylsulfanyl)pent-1-en-3-one + phosphate [RHEA:14481]
Step 5 of 6: acireductone dioxygenase (Fe(2+)-requiring) (EC 1.13.11.54); acireductone dioxygenase (Ni(2+)-requiring) (EC 1.13.11.53). Genes: mtnD (IJ22_21090, A0A0U2VG62)
  1,2-dihydroxy-5-(methylsulfanyl)pent-1-en-3-one + O2 = 4-methylsulfanyl-2-oxobutanoate + formate + 2 H(+) [RHEA:24504]
  1,2-dihydroxy-5-(methylsulfanyl)pent-1-en-3-one + O2 = 3-(methylsulfanyl)propanoate + CO + formate + 2 H(+) [RHEA:14161]

Not placed at a step:
Other members. Genes: IJ22_11430 (A0A0U2MV74)
